Nitrogen metabolism in Blyttiomyces helicus

Class: Energy metabolism. Proteins placed by automatic annotation (unreviewed entries).

Member: glutamate synthase (NADPH) (EC 1.4.1.13); glutamate synthase (NADH) (EC 1.4.1.14). Genes: BDK51DRAFT_18838 (A0A4P9WGG6)
  2 L-glutamate + NADP(+) = L-glutamine + 2-oxoglutarate + NADPH + H(+) [RHEA:15501]
  2 L-glutamate + NAD(+) = L-glutamine + 2-oxoglutarate + NADH + H(+) [RHEA:13753]
